EMBL GEMs Streptococcus marmotae HTS5: Fatty Acid Metabolism
Organism: Streptococcus marmotae HTS5
4 reactions.
The model file names no subsystems; reactions are grouped by the subsystem or pathway that their identifiers have in BiGG, VMH, KEGG or MetaCyc, so a group may be only a fragment of its pathway.

reaction | equation | compartment | EC | gene rule | PMID
FAO10 | ATP + 9 Coenzyme A + 7 Flavin adenine dinucleotide oxidized + 8 H2O + 8 Nicotinamide adenine dinucleotide + Octadecenoate (n-C18:1) → 9 Acetyl-CoA + AMP + 7 Flavin adenine dinucleotide reduced + 8 H+ + 8 Nicotinamide adenine dinucleotide - reduced + Diphosphate | cytosol | - | - | -
FAO11 | ATP + 8 Coenzyme A + 6 Flavin adenine dinucleotide oxidized + 7 H2O + Hexadecenoate (n-C16:1) + 7 Nicotinamide adenine dinucleotide → 8 Acetyl-CoA + AMP + 6 Flavin adenine dinucleotide reduced + 7 H+ + 7 Nicotinamide adenine dinucleotide - reduced + Diphosphate | cytosol | - | - | -
FAS200 | 3 H+ + Malonyl-CoA + 2 Nicotinamide adenine dinucleotide phosphate - reduced + Octadecanoate (n-C18:0) → CO2 + Coenzyme A + H2O + 2 Nicotinamide adenine dinucleotide phosphate + Arachidic acid | cytosol | - | - | -
PLCD | H2O + Phosphatidyl 1D myo inositol → 1,2-Diacyl-sn-glycerol (dihexadecanoyl, n-C16:0) + H+ + 1D-myo-Inositol 1-phosphate | cytosol | - | - | -